# Fructose and mannose metabolism - Staphylococcus shinii
KEGG pathway spsd00051
Organism: Staphylococcus shinii (Prokaryotes > Bacteria > Bacilli > Staphylococcus)
The steps and any description are KEGG's general ones. This genome's genes are matched to them by orthology.
Class: Metabolism > Carbohydrate metabolism

Reactions:
* D-Fructose 6-phosphate <=> D-Mannose 6-phosphate. D-Mannose 6-phosphate <=> D-Fructose 6-phosphate (R00772, EC 5.3.1.8). Catalysed by mannose-6-phosphate isomerase: manA (JMB28_01905), JMB28_04405.
* D-Fructose => D-Fructose 6-phosphate. ATP + D-Fructose <=> ADP + D-Fructose 6-phosphate (R00760, EC 2.7.1.4). Catalysed by fructokinase: JMB28_04935.
* D-Fructose 6-phosphate => D-Fructose 1,6-bisphosphate. ATP + D-Fructose 6-phosphate <=> ADP + D-Fructose 1,6-bisphosphate (R00756, EC 2.7.1.11). Catalysed by 6-phosphofructokinase 1: pfkA (JMB28_06260).
* D-Fructose 1,6-bisphosphate => D-Fructose 6-phosphate. D-Fructose 1,6-bisphosphate + H2O <=> D-Fructose 6-phosphate + Orthophosphate (R00762, EC 3.1.3.11). Catalysed by fructose-1,6-bisphosphatase III: JMB28_02605.
* D-Fructose 1,6-bisphosphate <=> D-Glyceraldehyde 3-phosphate. D-Fructose 1,6-bisphosphate <=> Glycerone phosphate + D-Glyceraldehyde 3-phosphate (R01068, EC 4.1.2.13). Catalysed by fructose-bisphosphate aldolase, class I: JMB28_01665; fructose-bisphosphate aldolase, class II: JMB28_04510.
* D-Glyceraldehyde 3-phosphate <=> Glycerone phosphate (R01015, EC 5.3.1.1). Catalysed by triosephosphate isomerase (TIM): JMB28_10485.
* D-Fructose 1-phosphate <=> Glycerone phosphate + D-Glyceraldehyde (R02568, EC 4.1.2.13). Catalysed by fructose-bisphosphate aldolase, class I: JMB28_01665; fructose-bisphosphate aldolase, class II: JMB28_04510.
* D-Fructose 1-phosphate => D-Fructose 1,6-bisphosphate. ATP + D-Fructose 1-phosphate <=> ADP + D-Fructose 1,6-bisphosphate (R13203, EC 2.7.1.56). Catalysed by 1-phosphofructokinase: pfkB (JMB28_10890).
* D-Fructose => D-Fructose 1-phosphate. Protein N(pi)-phospho-L-histidine + D-Fructose <=> Protein histidine + D-Fructose 1-phosphate (R03232, EC 2.7.1.202). Catalysed by fructose PTS system EIIA component: JMB28_00470; fructose PTS system EIIB component: JMB28_00475; fructose PTS system EIIBC or EIIC component: JMB28_00465, JMB28_10885.
* D-Mannose => D-Mannose 6-phosphate. Protein N(pi)-phospho-L-histidine + D-Mannose <=> Protein histidine + D-Mannose 6-phosphate (R02630, EC 2.7.1.191). Catalysed by mannose PTS system EIIBCA component: JMB28_01900.
* L-Rhamnose <=> L-Rhamnulose (R02437, EC 5.3.1.14). Catalysed by L-rhamnose isomerase: rhaA (JMB28_00660).
* L-Rhamnulose => L-Rhamnulose 1-phosphate. ATP + L-Rhamnulose <=> ADP + L-Rhamnulose 1-phosphate (R03014, EC 2.7.1.5). Catalysed by rhamnulokinase: JMB28_00655.
* L-Rhamnulose 1-phosphate => (S)-Lactaldehyde + Glycerone phosphate. L-Rhamnulose 1-phosphate <=> Glycerone phosphate + (S)-Lactaldehyde (R02263, EC 4.1.2.19). Catalysed by rhamnulose-1-phosphate aldolase: rhaD (JMB28_00665).
* D-Sorbitol <=> D-Fructose. D-Sorbitol + NAD+ <=> D-Fructose + NADH + H+ (R00875, EC 1.1.1.14). Catalysed by L-iditol 2-dehydrogenase: JMB28_00980, JMB28_00990.
* alpha-D-Glucose <=> D-Fructose (R00878, EC 5.3.1.5). Catalysed by xylose isomerase: xylA (JMB28_01205).
* D-Allose 6-phosphate <=> D-Allulose 6-phosphate (R09030, EC 5.3.1.6). Catalysed by ribose 5-phosphate isomerase B: rpiB (JMB28_03305).
* D-Allulose 6-phosphate <=> D-Fructose 6-phosphate (R09031, EC 5.1.3.-). Catalysed by D-allulose-6-phosphate 3-epimerase: JMB28_00460.
* D-Mannitol 1-phosphate <=> D-Fructose 6-phosphate. D-Mannitol 1-phosphate + NAD+ <=> D-Fructose 6-phosphate + NADH + H+ (R00758, EC 1.1.1.17). Catalysed by mannitol-1-phosphate 5-dehydrogenase: JMB28_04330.
* Mannitol => D-Mannitol 1-phosphate. Protein N(pi)-phospho-L-histidine + Mannitol <=> Protein histidine + D-Mannitol 1-phosphate (R02704, EC 2.7.1.197). Catalysed by mannitol PTS system EIIA component: JMB28_04335; mannitol PTS system EIICBA or EIICB component: JMB28_04345.

Compounds on the reference map, across all species:
D-Fructose 6-phosphate; D-Fructose; GDP-mannose; Glycerone phosphate; D-Glyceraldehyde 3-phosphate; D-Mannose; (S)-Lactate; L-Sorbose; alpha-D-Glucose; D-Mannose 6-phosphate; GDP-L-fucose; D-Fructose 1,6-bisphosphate; Mannitol; (S)-Lactaldehyde; Mannan; L-Rhamnose; D-Glyceraldehyde; D-Mannose 1-phosphate; D-Mannitol 1-phosphate; beta-D-Fructose 2,6-bisphosphate; D-Sorbitol; L-Rhamnulose; GDP-D-mannuronate; L-Fucose; D-Fructose 1-phosphate; Sorbitol 6-phosphate; L-Fuculose 1-phosphate; L-Rhamnulose 1-phosphate; GDP-4-dehydro-6-deoxy-D-mannose; Fructan; D-Allose; L-Fuconate; L-Fuculose; (Alginate)n; L-Rhamnonate; L-Rhamnofuranose; 1,4-beta-D-Mannan; Sorbose 1-phosphate; D-Allose 6-phosphate; GDP-6-deoxy-D-talose; L-Fucose 1-phosphate; L-Rhamnono-1,4-lactone; GDP-6-deoxy-D-mannose; beta-D-Fructose 2-phosphate; 2-Dehydro-3-deoxy-L-fuconate; 2-Dehydro-3-deoxy-L-rhamnonate; (beta-D-Mannuronate)n; Oligouronide with 4-deoxy-alpha-L-erythro-hex-4-enopyranuronosyl group; ADP-mannose; 2-(alpha-D-Mannosyl)-3-phosphoglycerate; 2-O-(alpha-D-Mannosyl)-D-glycerate; L-Fucono-1,5-lactone; D-Allulose 6-phosphate; 2,4-Diketo-3-deoxy-L-fuconate; beta-L-Fucopyranose

Related pathways:
* Glycolysis / Gluconeogenesis; Galactose metabolism; Ascorbate and aldarate metabolism; Amino sugar and nucleotide sugar metabolism; Pyruvate metabolism
